Organism: Paraburkholderia dioscoreae. Proteins placed by automatic annotation (unreviewed entries).

Sub-pathway: (S)-malate from isocitrate
Step 2 of 2: malate synthase (EC 2.3.3.9). Genes: aceB (PDMSB3_2632, A0A5Q4YVN3), glcB (PDMSB3_2102, A0A5Q4ZDB1)
  glyoxylate + acetyl-CoA + H2O = (S)-malate + CoA + H(+) [RHEA:18181]

Pathway: glyoxylate cycle (carbohydrate metabolism) in Paraburkholderia dioscoreae.
